Organism: Fragaria x ananassa
Source: PlantRegMap
Method: promoter scan with the factor's binding motif, no further support

Genes with the motif in their promoter (190):
FANhyb_icon00022031_a.1.g00001.1, FANhyb_rscf00001541.1.g00001.1, FANhyb_icon00015039_a.1.g00001.1, FANhyb_rscf00006295.1.g00001.1, FANhyb_icon00011279_a.1.g00001.1, FANhyb_rscf00000170.1.g00007.1, FANhyb_rscf00001271.1.g00002.1, FANhyb_icon00011556_a.1.g00001.1, FANhyb_rscf00000121.1.g00011.1, FANhyb_icon00045353_a.1.g00001.1, FANhyb_icon00019337_a.1.g00001.1, FANhyb_icon00015475_a.1.g00001.1, FANhyb_icon00048008_a.1.g00001.1, FANhyb_iscf00205279_s.1.g00002.1, FANhyb_rscf00000646.1.g00008.1, FANhyb_rscf00006086.1.g00002.1, FANhyb_rscf00000404.1.g00010.1, FANhyb_rscf00000323.1.g00011.1, FANhyb_rscf00000164.1.g00019.1, FANhyb_rscf00000589.1.g00004.1, FANhyb_rscf00001024.1.g00003.1, FANhyb_icon00014383_a.1.g00001.1, FANhyb_icon20497377_s.1.g00001.1, FANhyb_rscf00001673.1.g00001.1, FANhyb_rscf00001177.1.g00003.1,
FANhyb_rscf00000569.1.g00003.1, FANhyb_rscf00000318.1.g00008.1, FANhyb_rscf00000432.1.g00011.1, FANhyb_icon20495219_s.1.g00001.1, FANhyb_icon00003388_a.1.g00001.1, FANhyb_icon00007747_a.1.g00001.1, FANhyb_rscf00006416.1.g00001.1, FANhyb_rscf00000166.1.g00019.1, FANhyb_rscf00000555.1.g00010.1, FANhyb_icon00003213_a.1.g00001.1, FANhyb_icon20491233_s.1.g00001.1, FANhyb_rscf00000334.1.g00004.1, FANhyb_rscf00000066.1.g00010.1, FANhyb_icon00034207_a.1.g00001.1, FANhyb_rscf00004162.1.g00001.1, FANhyb_icon00053341_a.1.g00001.1, FANhyb_rscf00006381.1.g00001.1, FANhyb_rscf00000268.1.g00010.1, FANhyb_rscf00000085.1.g00019.1, FANhyb_rscf00004512.1.g00001.1, FANhyb_rscf00000248.1.g00004.1, FANhyb_rscf00000330.1.g00007.1, FANhyb_rscf00000790.1.g00008.1, FANhyb_icon18561595_s.1.g00001.1, FANhyb_icon14915755_s.1.g00001.1,
FANhyb_icon17334684_o.1.g00001.1, FANhyb_icon18209399_o.1.g00001.1, FANhyb_icon00026039_a.1.g00001.1, FANhyb_icon00001054_a.1.g00001.1, FANhyb_rscf00000470.1.g00002.1, FANhyb_icon00001970_a.1.g00001.1, FANhyb_rscf00006797.1.g00002.1, FANhyb_rscf00000097.1.g00018.1, FANhyb_rscf00000023.1.g00020.1, FANhyb_icon18261623_o.1.g00001.1, FANhyb_icon00036670_a.1.g00001.1, FANhyb_rscf00000300.1.g00015.1, FANhyb_icon00033809_a.1.g00001.1, FANhyb_icon19805919_s.1.g00001.1, FANhyb_rscf00000033.1.g00025.1, FANhyb_icon00017695_a.1.g00001.1, FANhyb_rscf00000184.1.g00009.1, FANhyb_rscf00001181.1.g00005.1, FANhyb_rscf00002277.1.g00001.1, FANhyb_rscf00000006.1.g00025.1, FANhyb_icon00016916_a.1.g00001.1, FANhyb_rscf00000185.1.g00004.1, FANhyb_icon19827965_s.1.g00001.1, FANhyb_rscf00000269.1.g00010.1, FANhyb_rscf00000186.1.g00002.1,
FANhyb_icon00059861_a.1.g00001.1, FANhyb_icon00027766_a.1.g00001.1, FANhyb_icon00008459_a.1.g00001.1, FANhyb_rscf00000321.1.g00002.1, FANhyb_icon00008194_a.1.g00001.1, FANhyb_icon16496915_s.1.g00001.1, FANhyb_icon00017653_a.1.g00001.1, FANhyb_rscf00000449.1.g00002.1, FANhyb_icon00030683_a.1.g00001.1, FANhyb_rscf00000058.1.g00027.1, FANhyb_rscf00000874.1.g00004.1, FANhyb_icon00045327_a.1.g00001.1, FANhyb_rscf00000032.1.g00013.1, FANhyb_icon18589433_s.1.g00001.1, FANhyb_icon00034457_a.1.g00001.1, FANhyb_rscf00000209.1.g00005.1, FANhyb_icon00002706_a.1.g00001.1, FANhyb_rscf00001518.1.g00001.1, FANhyb_rscf00004662.1.g00001.1, FANhyb_rscf00000734.1.g00005.1, FANhyb_rscf00000073.1.g00002.1, FANhyb_rscf00000414.1.g00005.1, FANhyb_rscf00000470.1.g00003.1, FANhyb_rscf00001025.1.g00005.1, FANhyb_rscf00000004.1.g00036.1,
FANhyb_rscf00000509.1.g00007.1, FANhyb_icon16675425_o.1.g00001.1, FANhyb_rscf00004753.1.g00001.1, FANhyb_icon00063267_a.1.g00001.1, FANhyb_icon00008860_a.1.g00001.1, FANhyb_rscf00000296.1.g00007.1, FANhyb_icon16245577_s.1.g00001.1, FANhyb_rscf00000227.1.g00004.1, FANhyb_icon19085445_o.1.g00001.1, FANhyb_icon00015810_a.1.g00001.1, FANhyb_icon00011481_a.1.g00001.1, FANhyb_rscf00000208.1.g00010.1, FANhyb_icon19153587_s.1.g00001.1, FANhyb_icon17651117_o.1.g00001.1, FANhyb_icon00000292_a.1.g00001.1, FANhyb_rscf00004437.1.g00002.1, FANhyb_rscf00005598.1.g00001.1, FANhyb_icon00028952_a.1.g00001.1, FANhyb_icon15439355_o.1.g00001.1, FANhyb_icon00024259_a.1.g00001.1, FANhyb_rscf00000066.1.g00009.1, FANhyb_rscf00000600.1.g00003.1, FANhyb_rscf00000146.1.g00010.1, FANhyb_icon20602174_s.1.g00001.1, FANhyb_rscf00001114.1.g00005.1,
FANhyb_icon00017764_a.1.g00001.1, FANhyb_rscf00000202.1.g00006.1, FANhyb_icon00010586_a.1.g00001.1, FANhyb_rscf00000388.1.g00004.1, FANhyb_rscf00000182.1.g00004.1, FANhyb_rscf00000026.1.g00034.1, FANhyb_rscf00000404.1.g00011.1, FANhyb_rscf00000484.1.g00004.1, FANhyb_rscf00001526.1.g00002.1, FANhyb_rscf00001258.1.g00001.1, FANhyb_icon20054641_s.1.g00001.1, FANhyb_icon00002031_a.1.g00001.1, FANhyb_rscf00001959.1.g00001.1, FANhyb_icon19406531_s.1.g00001.1, FANhyb_rscf00001925.1.g00002.1, FANhyb_rscf00003091.1.g00001.1, FANhyb_rscf00000296.1.g00008.1, FANhyb_icon00000797_a.1.g00001.1, FANhyb_rscf00000543.1.g00005.1, FANhyb_icon00002245_a.1.g00001.1, FANhyb_rscf00002929.1.g00001.1, FANhyb_rscf00000069.1.g00015.1, FANhyb_rscf00000044.1.g00006.1, FANhyb_rscf00000462.1.g00001.1, FANhyb_rscf00003235.1.g00001.1,
FANhyb_rscf00000638.1.g00006.1, FANhyb_icon00007830_a.1.g00001.1, FANhyb_icon19315529_o.1.g00001.1, FANhyb_icon00013354_a.1.g00001.1, FANhyb_icon00051206_a.1.g00001.1, FANhyb_rscf00003067.1.g00001.1, FANhyb_rscf00001235.1.g00005.1, FANhyb_rscf00000467.1.g00009.1, FANhyb_rscf00000266.1.g00008.1, FANhyb_icon00051120_a.1.g00001.1, FANhyb_icon19142197_o.1.g00001.1, FANhyb_icon20190673_s.1.g00001.1, FANhyb_icon00055284_a.1.g00001.1, FANhyb_rscf00000049.1.g00002.1, FANhyb_rscf00002647.1.g00002.1, FANhyb_rscf00000282.1.g00009.1, FANhyb_icon00010997_a.1.g00001.1, FANhyb_rscf00000097.1.g00017.1, FANhyb_rscf00000816.1.g00002.1, FANhyb_rscf00000794.1.g00005.1, FANhyb_rscf00007164.1.g00001.1, FANhyb_icon20476997_s.1.g00001.1, FANhyb_rscf00000392.1.g00001.1, FANhyb_rscf00003733.1.g00002.1, FANhyb_rscf00000332.1.g00004.1,
FANhyb_rscf00000249.1.g00001.1, FANhyb_rscf00001025.1.g00006.1, FANhyb_icon00021273_a.1.g00001.1, FANhyb_icon00002941_a.1.g00001.1, FANhyb_rscf00000106.1.g00014.1, FANhyb_rscf00001337.1.g00002.1, FANhyb_rscf00003601.1.g00001.1, FANhyb_icon18076615_o.1.g00001.1, FANhyb_rscf00000073.1.g00003.1, FANhyb_rscf00000186.1.g00003.1, FANhyb_icon00004621_a.1.g00001.1, FANhyb_rscf00000038.1.g00021.1, FANhyb_rscf00002991.1.g00001.1, FANhyb_rscf00000513.1.g00007.1, FANhyb_rscf00000251.1.g00016.1

Regulon: FANhyb_rscf00000435.1.g00004.1 targets
